Organism: Paramuribaculum intestinale. Proteins placed by automatic annotation (unreviewed entries).

Sub-pathway: L-valine from pyruvate
Step 1 of 4: acetolactate synthase (EC 2.2.1.6). Genes: ilvB (C5O25_05330, A0A2V1IY23), ilvN (C5O25_05325, A0A2V1IYF1)
  2 pyruvate + H(+) = (2S)-2-acetolactate + CO2 [RHEA:25249]
Step 3 of 4: dihydroxy-acid dehydratase (EC 4.2.1.9). Genes: ilvD (C5O25_05335, A0A2V1IX51)
  (2R,3R)-2,3-dihydroxy-3-methylpentanoate = (S)-3-methyl-2-oxopentanoate + H2O [RHEA:27694]
  (2R)-2,3-dihydroxy-3-methylbutanoate = 3-methyl-2-oxobutanoate + H2O [RHEA:24809]
Step 4 of 4: branched-chain-amino-acid transaminase (EC 2.6.1.42). Genes: C5O25_05780 (A0A2V1IYS9)
  L-leucine + 2-oxoglutarate = 4-methyl-2-oxopentanoate + L-glutamate [RHEA:18321]
  L-valine + 2-oxoglutarate = 3-methyl-2-oxobutanoate + L-glutamate [RHEA:24813]
  L-isoleucine + 2-oxoglutarate = (S)-3-methyl-2-oxopentanoate + L-glutamate [RHEA:24801]

Not placed at a step:
Other members. Genes: ilvC (C5O25_05315, A0A2V1ITD6)

Pathway: L-valine biosynthesis (amino-acid biosynthesis) in Paramuribaculum intestinale.
